Type I diabetes mellitus - Panthera pardus (leopard)
KEGG pathway ppad04940
Organism: Panthera pardus (leopard) (Eukaryotes > Animals > Mammals > Carnivora)
Derived from the reference map by orthology, which does not show that the pathway is active here.
Class: Human Diseases > Endocrine and metabolic disease

Type I diabetes mellitus is a disease that results from autoimmune destruction of the insulin-producing beta-cells. Certain beta-cell proteins act as autoantigens after being processed by antigen-presenting cell (APC), such as macrophages and dendritic cells, and presented in a complex with MHC-II molecules on the surface of the APC. Then immunogenic signals from APC activate CD4+ T cells, predominantly of the Th1 subset. Antigen-activated Th1 cells produce IL-2 and IFNgamma. They activate macrophages and cytotoxic CD8+ T cells, and these effector cells may kill islet beta-cells by one or both of two types of mechanisms: (1) direct interactions of antigen-specific cytotoxic T cells with a beta-cell autoantigen-MHC-I complex on the beta-cell, and (2) non-specific inflammatory mediators, such as free radicals/oxidants and cytokines (IL-1, TNFalpha, TNFbeta, IFNgamma). Type I diabetes is a polygenic disease. One of the principle determining genetic factors in diabetes incidence is the inheritance of mutant MHC-II alleles. Another plausible candidate gene is the insulin gene.

[Interactions and regulation (reference wiring, genes placed by orthology)]
* CD80/CD86 activates CD28.
* FASLG activates FAS.

[Genes]
* INS (109259395): insulin [K04526]
* GAD1 (109272837): glutamate decarboxylase 1 [K01580; EC 4.1.1.15]
* 109275589: glutamate decarboxylase [K01580; EC 4.1.1.15]
* GAD2 (109256883): glutamate decarboxylase 2 [K01580; EC 4.1.1.15]
* PTPRN (109265027): receptor-type tyrosine-protein phosphatase-like N [K07817; EC 3.1.3.48]
* PTPRN2 (109252445): receptor-type tyrosine-protein phosphatase N2 isoform X1 [K07817; EC 3.1.3.48]
* CPE (109262444): carboxypeptidase E [K01294; EC 3.4.17.10]
* HSPD1 (109254433): 60 kDa heat shock protein, mitochondrial [K04077; EC 5.6.1.7]
* ICA1 (109263742): islet cell autoantigen 1 isoform X1 [K19863]
* 109271408: HLA class II histocompatibility antigen, DO beta chain-like isoform X1 [K06752]
* 109271415: HLA class II histocompatibility antigen, DM beta chain isoform X1 [K06752]
* 109271416: HLA class II histocompatibility antigen, DM alpha chain [K06752]
* 109271420: HLA class II histocompatibility antigen, DO alpha chain-like [K06752]
* 109271422: RLA class II histocompatibility antigen, DP alpha-1 chain-like isoform X1 [K06752]
* 109271423: LOW QUALITY PROTEIN: HLA class II histocompatibility antigen, DP beta 1 chain [K06752]
* 109260700: HLA class II histocompatibility antigen, DR alpha chain [K06752]
* 109260707: LOW QUALITY PROTEIN: HLA class II histocompatibility antigen, DRB1-4 beta chain-like [K06752]
* 109261297: DLA class II histocompatibility antigen, DR-1 beta chain-like [K06752]
* 109261394: H-2 class II histocompatibility antigen, E-S beta chain-like [K06752]
* CD80 (109266433): T-lymphocyte activation antigen CD80 isoform X1 [K05412]
* CD86 (109266469): T-lymphocyte activation antigen CD86 isoform X1 [K05413]
* CD28 (109265193): T-cell-specific surface glycoprotein CD28 [K06470]
* IL12A (109262066): interleukin-12 subunit alpha isoform X1 [K05406]
* IL12B (109257574): interleukin-12 subunit beta isoform X1 [K05425]
* IL2 (109248906): interleukin-2 [K05429]
* IFNG (109270472): interferon gamma [K04687]
* 109260547: MHC class I antigen [K06751]
* 109260633: MHC class I antigen [K06751]
* 109249533: MHC class I antigen [K06751]
* 109249536: MHC class I antigen [K06751]
* 109261321: MHC class I antigen [K06751]
* 109261353: MHC class I antigen [K06751]
* 109261485: MHC class I antigen [K06751]
* 109261493: MHC class I antigen [K06751]
* 109261573: MHC class I antigen [K06751]
* FASLG (109252525): tumor necrosis factor ligand superfamily member 6 [K04389]
* FAS (109255367): tumor necrosis factor receptor superfamily member 6 [K04390]
* PRF1 (109264370): perforin-1 isoform X1 [K07818]
* 109254955: granzyme B [K01353; EC 3.4.21.79]
* 109254957: granzyme B [K01353; EC 3.4.21.79]
* LTA (109260533): lymphotoxin-alpha isoform X1 [K05468]
* TNF (109260532): tumor necrosis factor [K03156]
* IL1A (109264514): interleukin-1 alpha isoform X1 [K04383]
* IL1B (109264508): interleukin-1 beta [K04519]

[Compounds on the reference map, across all species]
Hydrogen peroxide; Nitric oxide; Superoxide

[Related pathways]
* Apoptosis; T cell receptor signaling pathway
